# Nucleotide metabolism > purines > GMP biosynthesis > GMP synthetase (GMPS)

Organism: Cucumis sativus
Source: MapMan bin assignment (MapMan store resource 536)

Genes assigned to this bin (1):
- csav3_5g002770

Identifier: 6.1.2.3
Parent bin: Nucleotide metabolism > purines > GMP biosynthesis
